Osteoblast signaling
Mus musculus pathway, WikiPathways WP322
This pathway was inferred from Homo sapiens pathway WP322.gpml (WP322_r142323) with a 100.0% conversion rate.
Classified as: signaling pathway pertinent to development; signaling pathway; osteoblast

Osteoblasts are specialized, terminally differentiated cell of mesenchymal origin. They create dense, crosslinked collagen and also specialized proteins, including osteocalcin and osteopontin. This pathway illustrates various signaling pathways in osteoblasts relevant to collagen and protein production.

Proteins on this pathway have targeted assays available via the CPTAC Assay Portal

Interactions (the order is not curated; it follows the arrows of the diagram):
1. PDGF-BB complex (2xPdgfb complex) leads to (Pdgfrb, Pdgfra)
2. Vitamin D leads to Tnfsf11
3. Vitamin D leads to Tnfrsf11b
4. Tnfsf11 leads to Tnfsf11
5. Tnfrsf11b leads to Tnfrsf11b
6. Pth leads to Pth1r
7. Pth1r leads to Tnfsf11
8. Pdgfrb leads to Tnfrsf11b
9. Pdgfrb inhibits Bglap3
10. Vitamin D leads to Bglap3
11. Vitamin D inhibits Ibsp
12. Vitamin D leads to Fgf23
13. Ibsp leads to Ibsp
14. Fgf23 leads to Fgf23
15. Na⁺ -- Na⁺
16. Phosphate inhibits Col1a1 (catalysed by Slc17a2)
17. Pth1r inhibits Col1a1
18. PDGF-BB complex (2xPdgfb complex) leads to (Pdgfra, Pdgfb)
19. (Pdgfra, Pdgfb) inhibits Col1a1

Also drawn, without a connecting line: (Itgav, Itgb3)

Genes and proteins (14): Pth, Tnfrsf11b, Tnfsf11, Pdgfb, Ibsp, Pdgfrb, Itgav, Pth1r, Fgf23, Col1a1, Itgb3, Pdgfra, Slc17a2, Bglap3

Metabolites: Vitamin D (HMDB0000876), Na⁺ (CHEBI:29101), Phosphate (PubChem-compound 1061)

Diagram labels: PDGF_Ra/b complex; Osteoblast; Nucleus; avb3 integrin complex
References:
- van de Peppel J et al. (2014) Vitamin D and gene networks in human osteoblasts. Front Physiol. PMID 24782782